Organism: Pseudocnuella soli 17J28-1, genome GCF_004347775.1 (Bacteroidota); 3 of 3 orthologous groups of one pathway present.

- ThrB, Homoserine kinase (COG0083; EC 2.7.1.39): EPD17_RS16790 (WP_132055722.1, 306 aa)
  L-homoserine + ATP = O-phospho-L-homoserine + ADP + H(+)
- SrkA, Homoserine kinase (COG2334; EC 2.7.1.39): EPD17_RS06075 (WP_132052622.1, 351 aa)
  L-homoserine + ATP = O-phospho-L-homoserine + ADP + H(+)
- ThrC, Threonine synthase (COG0498; EC 4.2.3.1): EPD17_RS16795 (WP_132055723.1, 433 aa)
  O-phospho-L-homoserine + H2O = L-threonine + phosphate

Pathway or system: Threonine biosynthesis.
